Organism: Mycolicibacterium smegmatis MC2 155. Proteins placed by automatic annotation (unreviewed entries).

Sub-pathway: CO(2) and formate from oxalate
Step 1 of 2: formyl-CoA transferase (EC 2.8.3.16). Genes: frc (MSMEG_0158, A0QNT6), frc (MSMEG_0168, A0QNU6)
  formyl-CoA + oxalate = oxalyl-CoA + formate [RHEA:16545]

Pathway: oxalate degradation (metabolic intermediate degradation) in Mycolicibacterium smegmatis MC2 155.
